MapMan bin: Cell cycle organisation > mitosis and meiosis > sister chromatid separation > cohesin dissociation > centromeric cohesion protection factor (SGO)
Species: Panicum hallii
Database: MapMan bin assignment (PLAZA 5.0)
Identifier: 13.3.4.4.2
Parent bin: Cell cycle organisation > mitosis and meiosis > sister chromatid separation > cohesin dissociation

Genes assigned to this bin (2):
- Pahal.2G094400
- Pahal.9G230400
